A KEGG organism pathway
Organism: Diuraphis noxia (Russian wheat aphid) (Eukaryotes > Animals > Insects > other Insecta)
Projected from a reference pathway through KEGG orthologs, so not all of it need apply to this organism.

Genes:
- Rpn3 (107167753): probable 26S proteasome non-ATPase regulatory subunit 3 [K03033]
- Rpn5 (107174079): 26S proteasome non-ATPase regulatory subunit 12 [K03035]
- Rpn6 (107166094): 26S proteasome non-ATPase regulatory subunit 11 [K03036]
- Rpn7 (107164224): 26S proteasome non-ATPase regulatory subunit 6 [K03037]
- Rpn8 (107167441): 26S proteasome non-ATPase regulatory subunit 7 [K03038]
- Rpn9 (107173154): 26S proteasome non-ATPase regulatory subunit 13 [K03039]
- Rpn11 (107167860): 26S proteasome non-ATPase regulatory subunit 14 [K03030]
- Rpn12 (107163981): 26S proteasome non-ATPase regulatory subunit 8 [K03031]
- Sem1 (107173906): 26S proteasome complex subunit DSS1 [K10881]
- Rpn10 (107162235): 26S proteasome non-ATPase regulatory subunit 4 [K03029]
- Rpn1 (107162040): 26S proteasome non-ATPase regulatory subunit 2 [K03028]
- 107163016: 26S proteasome non-ATPase regulatory subunit 1-like [K03032]
- 107165125: 26S proteasome non-ATPase regulatory subunit 1 isoform X1 [K03032]
- Rpn13 (107166857): proteasomal ubiquitin receptor ADRM1 homolog [K06691]
- Rpt1 (107166335): 26S protease regulatory subunit 7 [K03061]
- 107164381: 26S protease regulatory subunit 4 [K03062]
- 107166028: 26S protease regulatory subunit 8 [K03066]
- Rpt4 (107173607): 26S protease regulatory subunit 10B [K03064]
- Rpt5 (107163296): 26S protease regulatory subunit 6A-B [K03065]
- Rpt3 (107167998): 26S protease regulatory subunit 6B [K03063]
- 107164266: proteasome activator complex subunit 3-like [K06698]
- REG (107166044): proteasome activator complex subunit 3 isoform X1 [K06698]
- 107166794: proteasome subunit alpha type-6-like [K02730; EC 3.4.25.1]
- Prosalpha2 (107163328): proteasome subunit alpha type-2 [K02726; EC 3.4.25.1]
- 107163210: proteasome subunit alpha type-4-like [K02728; EC 3.4.25.1]
- 107165500: proteasome subunit alpha type-7-1-like [K02731; EC 3.4.25.1]
- 107167554: proteasome subunit alpha type-7-like [K02731; EC 3.4.25.1]
- 107172659: proteasome subunit alpha type-5 [K02729; EC 3.4.25.1]
- Prosalpha6 (107170371): proteasome subunit alpha type-1 [K02725; EC 3.4.25.1]
- Prosalpha7 (107172307): proteasome subunit alpha type-3 [K02727; EC 3.4.25.1]
- Prosbeta1 (107163440): proteasome subunit beta type-6 [K02738; EC 3.4.25.1]
- 107163972: proteasome subunit beta type-7-like [K02739; EC 3.4.25.1]
- 107169579: proteasome subunit beta type-7-like [K02739; EC 3.4.25.1]
- Prosbeta3 (107168175): proteasome subunit beta type-3 [K02735; EC 3.4.25.1]
- 107166776: LOW QUALITY PROTEIN: proteasome subunit beta type-2-like [K02734; EC 3.4.25.1]
- Prosbeta5 (107172905): proteasome subunit beta type-5 [K02737; EC 3.4.25.1]
- Prosbeta6 (107172074): proteasome subunit beta type-1 [K02732; EC 3.4.25.1]
- PI31 (107167921): proteasome inhibitor PI31 subunit [K06700]
- Pomp (107165879): uncharacterized protein LOC107165879 [K11599]

Name of this pathway: Proteasome - Diuraphis noxia (Russian wheat aphid)
KEGG pathway dnx03050
Class: Genetic Information Processing > Folding, sorting and degradation
